Novobiocin biosynthesis - Mycolicibacterium smegmatis MC2 155
KEGG pathway msg00401
Organism: Mycolicibacterium smegmatis MC2 155 (Prokaryotes > Bacteria > Actinomycetota > Mycolicibacterium)
Derived from the reference map by orthology, which does not show that the pathway is active here.
Class: Metabolism > Biosynthesis of other secondary metabolites

Reactions
L-Tyrosine <=> 3-(4-Hydroxyphenyl)pyruvate. L-Tyrosine + 2-Oxoglutarate <=> 3-(4-Hydroxyphenyl)pyruvate + L-Glutamate (R00734, EC 2.6.1.9). Catalysed by histidinol-phosphate aminotransferase: pat (MSMEI_1455), hisC (MSMEI_3124), pat (MSMEI_6185).
Prephenate => 3-(4-Hydroxyphenyl)pyruvate. Prephenate + NAD+ <=> 3-(4-Hydroxyphenyl)pyruvate + CO2 + NADH + H+ (R01728, EC 1.3.1.12). Catalysed by prephenate dehydrogenase: tyrA (MSMEI_6163).
